One subsystem of EMBL GEMs Marinobacter daqiaonensis CGMCC 1 9167, a genome-scale metabolic model of Marinobacter daqiaonensis CGMCC 1 9167: 5 reactions and 10 genes.
The model file names no subsystems; reactions are grouped by the subsystem or pathway that their identifiers have in BiGG, VMH, KEGG or MetaCyc, so a group may be only a fragment of its pathway.

reaction | equation | compartment | EC | gene rule | PMID
Glutamine synthetase | ATP + L-Glutamate + Ammonium -> ADP + L-Glutamine + H+ + Phosphate | cytosol | 6.3.1.2 | WP_092011949.1 or WP_092013619.1 or WP_092016234.1 | -
Glutaminase | L-Glutamine + H2O -> L-Glutamate + Ammonium | cytosol | 6.3.5.5 | WP_092015433.1 | -
Glutamate dehydrogenase  NAD | L-Glutamate + H2O + Nicotinamide adenine dinucleotide -> 2-Oxoglutarate + H+ + Nicotinamide adenine dinucleotide - reduced + Ammonium | cytosol | 1.4.1.4 | WP_092009255.1 or WP_092009844.1 or WP_092014351.1 | -
Glutamate dehydrogenase (NADP) | L-Glutamate + H2O + Nicotinamide adenine dinucleotide phosphate <-> 2-Oxoglutarate + H+ + Nicotinamide adenine dinucleotide phosphate - reduced + Ammonium | cytosol | 1.4.1.4 | WP_092009844.1 or WP_092011380.1 or WP_092014351.1 | -
Glutamate synthase (NADPH) | 2-Oxoglutarate + L-Glutamine + H+ + Nicotinamide adenine dinucleotide phosphate - reduced -> 2 L-Glutamate + Nicotinamide adenine dinucleotide phosphate | cytosol | 1.4.1.13 | WP_092016391.1 and WP_092016394.1 | -

Genes: WP_092011949.1, WP_092013619.1, WP_092016234.1, WP_092009255.1, WP_092009844.1, WP_092014351.1, WP_092011380.1, WP_092015433.1, WP_092016391.1, WP_092016394.1

Subsystem: Glutamate metabolism